Ion influx/efflux at host-pathogen interface

Organism: Danio rerio
Source: Reactome R-DRE-6803544

Inferred computationally, by protein orthology, from the curated human pathway; names of forms and residue numbers follow that pathway's proteins.

References, PMID: 192123, 25211180, 22138493, 26055725, 2468370

Part of: Antimicrobial peptides

Steps (the source gives no order):

(1) NRAMP1 transports divalent metal ions across phagosomal membranes of macrophages
Reaction: H+ [phagocytic vesicle lumen] + Divalent metals transported by NRAMP1 [cytosol] -> Divalent metals transported by NRAMP1 [phagocytic vesicle lumen] + H+ [cytosol]
Catalysed by: slc11a2(1-550) [late endosome membrane], metal cation:proton antiporter activity
Where:
  Divalent metals transported by NRAMP1 = any of Zn2+, Fe2+, Mn2+
References, PMID: 7980580, 11237855, 8537108
Follows, from another pathway: SLC39A1-4 transports Zn2+ from extracellular region to cytosol (in Zinc influx into cells by the SLC39 gene family); ZIP6 and ZIP14 mediate zinc influx into cells (in Zinc influx into cells by the SLC39 gene family); ZIP7 mediates zinc efflux from the endoplasmic reticulum (in Zinc influx into cells by the SLC39 gene family); SLC11A2 cotransports Fe2+, H+ from extracellular region to cytosol (in Metal ion SLC transporters)

(2) ATP7A transports cytosolic Cu2+ to phagosomal lumen
Reaction: ATOX1:Cu1+ [cytosol] + ATP [cytosol] + H2O [cytosol] -> Pi [cytosol] + Cu1+ [phagocytic vesicle lumen] + ATOX1 [cytosol] + ADP [cytosol]
Catalysed by: ATP7A:PDZD11 [phagocytic vesicle membrane], P-type monovalent copper transporter activity (EC 7.2.2.8)
Where:
  ATOX1:Cu1+ = complex of ATOX1, Cu1+
  Cu1+ = copper(1+)
  ATP7A:PDZD11 = complex of ATP7A, PDZD11
References, PMID: 23028306, 24549843, 19808669, 10425169, 17531189, 23895035, 17562324, 22389498, 26055706, 25310275, 21221114, 19416816, 21205886, 20233928, 8615367

Participating genes (4): atox1, atp7a, pdzd11, slc11a2